Clusters of the STRING functional association network
Organism: Cajanus cajan

Integrase zinc-binding domain: KK1_048156, KK1_047259, KK1_047254, KK1_046431, KK1_045261, KK1_044615, KK1_044090, KK1_044043, KK1_043586, KK1_042702, KK1_041395, KK1_041300, KK1_040259, KK1_040255, KK1_039456, KK1_036826, KK1_036079, KK1_035744, KK1_035523, KK1_035455, KK1_035018, KK1_034142, KK1_033999, KK1_033819, KK1_029763, KK1_027889, KK1_025686, KK1_025350, KK1_024615, KK1_000833, KK1_000940, KK1_001155, KK1_003986, KK1_015225, KK1_023086, KK1_017893, KK1_018242, KK1_018526, KK1_019073, KK1_011982, KK1_024019, KK1_024030, KK1_008860, KK1_009055, KK1_009067, KK1_011106, KK1_006228, KK1_006959, KK1_020625, KK1_047006, KK1_047925, KK1_049740
Chromatin organization modifier domain, and Integrase zinc-binding domain: KK1_047259, KK1_047254, KK1_045261, KK1_044615, KK1_044090, KK1_044043, KK1_041395, KK1_041300, KK1_039456, KK1_036079, KK1_035523, KK1_035455, KK1_035018, KK1_034142, KK1_033819, KK1_029763, KK1_027889, KK1_025686, KK1_025350, KK1_024615, KK1_000940, KK1_003986, KK1_015225, KK1_023086, KK1_018242, KK1_018526, KK1_019073, KK1_011982, KK1_024019, KK1_024030, KK1_008860, KK1_009055, KK1_009067, KK1_011106, KK1_020625, KK1_047006, KK1_049740
Mostly uncharacterized, incl. Chromatin organization modifier domain, and Ty3 transposon capsid-like protein: KK1_047259, KK1_044615, KK1_044090, KK1_044043, KK1_041395, KK1_041300, KK1_039456, KK1_036079, KK1_035455, KK1_033819, KK1_029763, KK1_025686, KK1_025350, KK1_024615, KK1_000940, KK1_023086, KK1_018242, KK1_019073, KK1_011982, KK1_024019, KK1_024030, KK1_008860, KK1_011106, KK1_020625, KK1_047006, KK1_049740
Mostly uncharacterized, incl. Ty3 transposon capsid-like protein, and Chromatin organization modifier domain: KK1_044615, KK1_041395, KK1_041300, KK1_039456, KK1_035455, KK1_033819, KK1_029763, KK1_025686, KK1_025350, KK1_024615, KK1_023086, KK1_018242, KK1_019073, KK1_011982, KK1_020625, KK1_047006, KK1_049740
Mostly uncharacterized, incl. Ty3 transposon capsid-like protein, and Gag-polyprotein putative aspartyl protease: KK1_044615, KK1_041395, KK1_039456, KK1_035455, KK1_024615, KK1_018242, KK1_019073, KK1_011982, KK1_020625, KK1_047006, KK1_049740
Mixed, incl. Gag-polyprotein putative aspartyl protease, and Aspartic peptidase, active site: KK1_044615, KK1_041395, KK1_019073, KK1_020625, KK1_047006
Chromatin organization modifier domain, and Integrase zinc-binding domain: KK1_044090, KK1_044043, KK1_000940, KK1_024019, KK1_011106
Integrase zinc-binding domain: KK1_047254, KK1_045261, KK1_035523, KK1_035018, KK1_034142, KK1_027889, KK1_003986, KK1_015225, KK1_018526, KK1_009055, KK1_009067
Mixed, incl. Chromo-like domain superfamily: KK1_047254, KK1_045261, KK1_035018, KK1_034142, KK1_027889
Integrase zinc-binding domain: KK1_035523, KK1_003986, KK1_015225, KK1_009055, KK1_009067
Mostly uncharacterized, incl. Chromo (CHRromatin Organisation MOdifier) domain, and H2C2 zinc finger: KK1_048156, KK1_043586, KK1_042702, KK1_040255, KK1_036826, KK1_035744, KK1_000833, KK1_001155, KK1_017893, KK1_006228, KK1_006959
Mixed, incl. Chromo (CHRromatin Organisation MOdifier) domain, and H2C2 zinc finger: KK1_048156, KK1_040255, KK1_036826, KK1_035744, KK1_001155, KK1_006228
Integrase zinc-binding domain: KK1_044236, KK1_038058, KK1_034214, KK1_002212, KK1_018879
Integrase zinc-binding domain: KK1_034680, KK1_031965, KK1_001279, KK1_001278, KK1_049118
Uncharacterized: KK1_037880, KK1_030531, KK1_018073, KK1_008648, KK1_005007
Uncharacterized: KK1_046999, KK1_040970, KK1_030261, KK1_018912, KK1_008141
Chromo (CHRromatin Organisation MOdifier) domain, and Integrase zinc-binding domain: KK1_042184, KK1_028003, KK1_000100, KK1_002592, KK1_003948, KK1_049596
H2C2 zinc finger, and Integrase zinc-binding domain: KK1_049203, KK1_048351, KK1_045460, KK1_045409, KK1_043684, KK1_041028, KK1_038049, KK1_033454, KK1_032083, KK1_031911, KK1_028973, KK1_027570, KK1_027311, KK1_024662, KK1_015477, KK1_017975, KK1_018694, KK1_018897, KK1_022443, KK1_022748, KK1_006710, KK1_021226, KK1_049002
Integrase zinc-binding domain: KK1_048351, KK1_045460, KK1_041028, KK1_038049, KK1_033454, KK1_032083, KK1_031911, KK1_028973, KK1_024662, KK1_015477, KK1_021226, KK1_049002
Integrase zinc-binding domain: KK1_048351, KK1_033454, KK1_032083, KK1_028973, KK1_024662
Malate dehydrogenase activity, and Pyruvate/Phosphoenolpyruvate kinase-like domain superfamily: KK1_045915, KK1_041631, KK1_039437, KK1_039438, KK1_036361, KK1_035616, KK1_029933, KK1_029328, KK1_027657, KK1_026796, KK1_000319, KK1_000444, KK1_000699, KK1_001756, KK1_004445, KK1_014685, KK1_015439, KK1_023424, KK1_016168, KK1_019001, KK1_011411, KK1_012684, KK1_013396, KK1_024105, KK1_010191, KK1_010405, KK1_020749, KK1_021310
Mixed, incl. Malate dehydrogenase activity, and Aspartate/other aminotransferase: KK1_045915, KK1_041631, KK1_039437, KK1_039438, KK1_036361, KK1_035616, KK1_029933, KK1_026796, KK1_000319, KK1_000699, KK1_001756, KK1_004445, KK1_014685, KK1_015439, KK1_023424, KK1_019001, KK1_011411, KK1_012684, KK1_013396, KK1_024105, KK1_020749, KK1_021310
Mixed, incl. H2C2 zinc finger: KK1_027311, KK1_018897, KK1_022443, KK1_022748, KK1_006710
Malate dehydrogenase, type 1, and Aspartate/other aminotransferase: KK1_029933, KK1_026796, KK1_000699, KK1_014685, KK1_015439, KK1_011411, KK1_013396, KK1_024105
Mostly uncharacterized, incl. H2C2 zinc finger, and Chromo (CHRromatin Organisation MOdifier) domain: KK1_047757, KK1_041159, KK1_040666, KK1_039064, KK1_036755, KK1_035604, KK1_034692, KK1_031473, KK1_029920, KK1_028663, KK1_025819, KK1_002421, KK1_003642, KK1_014529, KK1_014702, KK1_015060, KK1_015743, KK1_019091, KK1_012817, KK1_021835, KK1_009045, KK1_009304, KK1_004865, KK1_005307, KK1_006702, KK1_007714, KK1_008032, KK1_049206
Mostly uncharacterized, incl. H2C2 zinc finger, and Chromo (CHRromatin Organisation MOdifier) domain: KK1_047757, KK1_041159, KK1_040666, KK1_039064, KK1_036755, KK1_035604, KK1_034692, KK1_031473, KK1_029920, KK1_025819, KK1_014529, KK1_014702, KK1_015060, KK1_015743, KK1_019091, KK1_012817, KK1_009045, KK1_004865, KK1_005307, KK1_006702, KK1_049206
Mostly uncharacterized, incl. Chromo (CHRromatin Organisation MOdifier) domain, and Integrase core domain: KK1_047757, KK1_041159, KK1_036755, KK1_035604, KK1_034692, KK1_031473, KK1_029920, KK1_025819, KK1_014529, KK1_014702, KK1_015060, KK1_015743, KK1_009045, KK1_004865, KK1_005307, KK1_006702
Mixed, incl. Chromo (CHRromatin Organisation MOdifier) domain, and Integrase core domain: KK1_047757, KK1_036755, KK1_029920, KK1_015743, KK1_005307, KK1_006702
Mixed, incl. Chromo-like domain superfamily: KK1_031473, KK1_025819, KK1_014529, KK1_015060, KK1_004865
Uncharacterized: KK1_028663, KK1_002421, KK1_003642, KK1_007714, KK1_008032
Mostly uncharacterized, incl. H2C2 zinc finger, and Integrase core domain: KK1_045831, KK1_038901, KK1_035649, KK1_032592, KK1_000094, KK1_002578, KK1_003167, KK1_023016, KK1_016483, KK1_011534, KK1_008882, KK1_010919, KK1_005881, KK1_008138, KK1_049505, KK1_046836, KK1_049311
Integrase core domain, and Integrase zinc-binding domain: KK1_045831, KK1_038901, KK1_032592, KK1_000094, KK1_002578, KK1_023016, KK1_016483, KK1_008882, KK1_005881, KK1_008138
Mixed, incl. Integrase core domain: KK1_045831, KK1_002578, KK1_016483, KK1_008882, KK1_008138
Mixed, incl. H2C2 zinc finger: KK1_003167, KK1_011534, KK1_049505, KK1_046836, KK1_049311
Chromo-like domain superfamily, and Integrase zinc-binding domain: KK1_048225, KK1_048154, KK1_046266, KK1_046121, KK1_044790, KK1_044757, KK1_044508, KK1_043125, KK1_042887, KK1_041390, KK1_041123, KK1_038751, KK1_037590, KK1_036313, KK1_034708, KK1_034590, KK1_033252, KK1_033085, KK1_032766, KK1_032059, KK1_031994, KK1_031950, KK1_031952, KK1_031967, KK1_031325, KK1_031228, KK1_031222, KK1_030489, KK1_029250, KK1_028744, KK1_028623, KK1_028334, KK1_028091, KK1_026524, KK1_026267, KK1_000098, KK1_001856, KK1_002921, KK1_004299, KK1_014482, KK1_014607, KK1_015035, KK1_015862, KK1_016095, KK1_016104, KK1_018314, KK1_019200, KK1_022672, KK1_008331, KK1_011108, KK1_005046, KK1_005296, KK1_006460, KK1_007175, KK1_020021, KK1_048458, KK1_047294, KK1_049164, KK1_045256
Mixed, incl. Chromo-like domain superfamily, and Retroviral aspartyl protease: KK1_048225, KK1_048154, KK1_046266, KK1_046121, KK1_044790, KK1_044508, KK1_043125, KK1_042887, KK1_041390, KK1_041123, KK1_038751, KK1_037590, KK1_036313, KK1_034708, KK1_033252, KK1_033085, KK1_032766, KK1_032059, KK1_031994, KK1_031950, KK1_031952, KK1_031967, KK1_031325, KK1_031228, KK1_031222, KK1_030489, KK1_028744, KK1_028623, KK1_028334, KK1_028091, KK1_026524, KK1_026267, KK1_001856, KK1_002921, KK1_004299, KK1_014482, KK1_014607, KK1_015035, KK1_015862, KK1_016095, KK1_018314, KK1_019200, KK1_022672, KK1_008331, KK1_005046, KK1_005296, KK1_006460, KK1_007175, KK1_020021, KK1_048458, KK1_047294, KK1_049164, KK1_045256
Mixed, incl. Chromatin organization modifier domain, and H2C2 zinc finger: KK1_048225, KK1_046266, KK1_044790, KK1_043125, KK1_041390, KK1_041123, KK1_038751, KK1_034708, KK1_033252, KK1_033085, KK1_032766, KK1_031994, KK1_031952, KK1_031967, KK1_031325, KK1_031228, KK1_031222, KK1_028744, KK1_028334, KK1_026267, KK1_001856, KK1_014482, KK1_014607, KK1_015862, KK1_016095, KK1_018314, KK1_019200, KK1_022672, KK1_008331, KK1_005046, KK1_005296, KK1_007175, KK1_020021, KK1_048458, KK1_047294, KK1_045256
Mixed, incl. Chromatin organization modifier domain, and H2C2 zinc finger: KK1_048225, KK1_046266, KK1_044790, KK1_043125, KK1_041390, KK1_041123, KK1_034708, KK1_033252, KK1_031994, KK1_031952, KK1_031967, KK1_031325, KK1_031228, KK1_031222, KK1_028744, KK1_028334, KK1_026267, KK1_001856, KK1_014482, KK1_016095, KK1_019200, KK1_022672, KK1_008331, KK1_005046, KK1_005296, KK1_020021, KK1_048458, KK1_047294, KK1_045256
Mixed, incl. Aspartic peptidase, active site, and H2C2 zinc finger: KK1_048225, KK1_046266, KK1_044790, KK1_043125, KK1_041390, KK1_034708, KK1_031994, KK1_031952, KK1_031967, KK1_031325, KK1_031228, KK1_031222, KK1_028744, KK1_028334, KK1_026267, KK1_001856, KK1_014482, KK1_016095, KK1_019200, KK1_022672, KK1_005046, KK1_005296, KK1_047294, KK1_045256
Mixed, incl. H2C2 zinc finger, and Aspartic peptidase, active site: KK1_048225, KK1_044790, KK1_041390, KK1_034708, KK1_031952, KK1_031967, KK1_031325, KK1_031228, KK1_031222, KK1_028744, KK1_026267, KK1_014482, KK1_016095, KK1_019200, KK1_022672, KK1_005046, KK1_047294, KK1_045256
